Fatty acid biosynthesis in Paenibacillus apii

Class: Lipid metabolism. Proteins placed by automatic annotation (unreviewed entries).

Member: beta-ketoacyl-[acyl-carrier-protein] synthase III (EC 2.3.1.180); branched-chain beta-ketoacyl-[acyl-carrier-protein] synthase (EC 2.3.1.300). Genes: fabH (G5B47_00720, A0A6M1PCJ4), fabH (G5B47_16550, A0A6M1PKR6)
  malonyl-[ACP] + acetyl-CoA + H(+) = 3-oxobutanoyl-[ACP] + CO2 + CoA [RHEA:12080]
  2-methylpropanoyl-CoA + malonyl-[ACP] + H(+) = 4-methyl-3-oxopentanoyl-[ACP] + CO2 + CoA [RHEA:42268]
  3-methylbutanoyl-CoA + malonyl-[ACP] + H(+) = 5-methyl-3-oxohexanoyl-[ACP] + CO2 + CoA [RHEA:42272]
  (2S)-2-methylbutanoyl-CoA + malonyl-[ACP] + H(+) = (4S)-4-methyl-3-oxohexanoyl-[ACP] + CO2 + CoA [RHEA:42276]
Member: 3-oxoacyl-[acyl-carrier-protein] reductase (EC 1.1.1.100). Genes: fabG (G5B47_16560, A0A6M1PUX0)
  a (3R)-hydroxyacyl-[ACP] + NADP(+) = a 3-oxoacyl-[ACP] + NADPH + H(+) [RHEA:17397]
Member: beta-ketoacyl-[acyl-carrier-protein] synthase I (EC 2.3.1.41); beta-ketoacyl-[acyl-carrier-protein] synthase II (EC 2.3.1.179). Genes: fabF (G5B47_14760, A0A6M1PKD7), fabF (G5B47_16570, A0A6M1PQN6)
  a fatty acyl-[ACP] + malonyl-[ACP] + H(+) = a 3-oxoacyl-[ACP] + holo-[ACP] + CO2 [RHEA:22836]
  (9Z)-hexadecenoyl-[ACP] + malonyl-[ACP] + H(+) = 3-oxo-(11Z)-octadecenoyl-[ACP] + holo-[ACP] + CO2 [RHEA:55040]
Other members. Genes: accB (G5B47_04300, A0A6M1PE55), acpP (G5B47_16565, A0A6M1PPG9)
